Gravitropism under normal or artificial gravity environments

Organism: Actinidia chinensis
Source: Plant Reactome R-ACH-9826798; GO: gravitropism (GO:0009630)

Inferred computationally, by protein orthology, from the curated rice pathway; names of forms and residue numbers follow that pathway's proteins.

Parent pathway: Responses to stimuli: abiotic stimuli and stresses
Child pathways:
- Regulation of seed germination and coleoptile growth under submergence and normal gravity environment
- Root gravitropism
- Shoot gravitropism: development, growth, and architecture of shoot in response to gravity

Members (sub-pathways included) (222): CEY00_Acc00304, CEY00_Acc00314, CEY00_Acc00395, CEY00_Acc00442, CEY00_Acc00447, CEY00_Acc00462, CEY00_Acc00577, CEY00_Acc00822, CEY00_Acc00856, CEY00_Acc00966, CEY00_Acc00969, CEY00_Acc01436, CEY00_Acc01794, CEY00_Acc02158, CEY00_Acc02453, CEY00_Acc02702, CEY00_Acc02790, CEY00_Acc02991, CEY00_Acc03134, CEY00_Acc03251, CEY00_Acc03266, CEY00_Acc03291, CEY00_Acc03321, CEY00_Acc03503, CEY00_Acc03580, CEY00_Acc03584, CEY00_Acc03641, CEY00_Acc03704, CEY00_Acc04237, CEY00_Acc04336, CEY00_Acc04447, CEY00_Acc04493, CEY00_Acc04618, CEY00_Acc04732, CEY00_Acc04784, CEY00_Acc04815, CEY00_Acc04883, CEY00_Acc05730, CEY00_Acc05752, CEY00_Acc06091, CEY00_Acc06116, CEY00_Acc06470, CEY00_Acc06590, CEY00_Acc06819, CEY00_Acc06844, CEY00_Acc07082, CEY00_Acc07257, CEY00_Acc07299, CEY00_Acc07668, CEY00_Acc07680, CEY00_Acc07803, CEY00_Acc07967, CEY00_Acc07997, CEY00_Acc08359, CEY00_Acc08427, CEY00_Acc08995, CEY00_Acc09204, CEY00_Acc09748, CEY00_Acc09988, CEY00_Acc10178, CEY00_Acc10211, CEY00_Acc10430, CEY00_Acc10675, CEY00_Acc10693, CEY00_Acc10739, CEY00_Acc10907, CEY00_Acc10925, CEY00_Acc10961, CEY00_Acc11099, CEY00_Acc11134, CEY00_Acc11162, CEY00_Acc11785, CEY00_Acc11855, CEY00_Acc12003, CEY00_Acc12042, CEY00_Acc12707, CEY00_Acc12926, CEY00_Acc13010, CEY00_Acc13124, CEY00_Acc13177, CEY00_Acc13557, CEY00_Acc13591, CEY00_Acc13657, CEY00_Acc13772, CEY00_Acc13911, CEY00_Acc14027, CEY00_Acc14070, CEY00_Acc14802, CEY00_Acc14822, CEY00_Acc14926, CEY00_Acc15155, CEY00_Acc15202, CEY00_Acc15525, CEY00_Acc15527, CEY00_Acc15636, CEY00_Acc15718, CEY00_Acc15719, CEY00_Acc15720, CEY00_Acc15721, CEY00_Acc15722, CEY00_Acc15723, CEY00_Acc15825, CEY00_Acc15834, CEY00_Acc16057, CEY00_Acc16308, CEY00_Acc16725, CEY00_Acc16768, CEY00_Acc16922, CEY00_Acc16953, CEY00_Acc16985, CEY00_Acc17246, CEY00_Acc17461, CEY00_Acc17926, CEY00_Acc18287, CEY00_Acc18647, CEY00_Acc18803, CEY00_Acc19186, CEY00_Acc19239, CEY00_Acc19271, CEY00_Acc19793, CEY00_Acc19805, CEY00_Acc19873, CEY00_Acc19972, CEY00_Acc20054, CEY00_Acc20130, CEY00_Acc20285, CEY00_Acc20337, CEY00_Acc20351, CEY00_Acc20565, CEY00_Acc20575, CEY00_Acc20776, CEY00_Acc20951, CEY00_Acc21125, CEY00_Acc21329, CEY00_Acc21432, CEY00_Acc21763, CEY00_Acc21847, CEY00_Acc21859, CEY00_Acc21895, CEY00_Acc22141, CEY00_Acc22153, CEY00_Acc22194, CEY00_Acc22438, CEY00_Acc22439, CEY00_Acc22464, CEY00_Acc22563, CEY00_Acc22584, CEY00_Acc22599, CEY00_Acc22834, CEY00_Acc23089, CEY00_Acc23160, CEY00_Acc23321, CEY00_Acc23453, CEY00_Acc23491, CEY00_Acc23630, CEY00_Acc23640, CEY00_Acc23809, CEY00_Acc23849, CEY00_Acc23913, CEY00_Acc23920, CEY00_Acc24124, CEY00_Acc24190, CEY00_Acc24307, CEY00_Acc24676, CEY00_Acc25556, CEY00_Acc25577, CEY00_Acc25764, CEY00_Acc25784, CEY00_Acc25813, CEY00_Acc25980, CEY00_Acc26204, CEY00_Acc26320, CEY00_Acc26605, CEY00_Acc26616, CEY00_Acc26652, CEY00_Acc26893, CEY00_Acc27256, CEY00_Acc27358, CEY00_Acc27540, CEY00_Acc27865, CEY00_Acc27890, CEY00_Acc27892, CEY00_Acc27929, CEY00_Acc27998, CEY00_Acc28015, CEY00_Acc28321, CEY00_Acc28398, CEY00_Acc28433, CEY00_Acc28509, CEY00_Acc28540, CEY00_Acc28609, CEY00_Acc28638, CEY00_Acc28639, CEY00_Acc28652, CEY00_Acc28785, CEY00_Acc28866, CEY00_Acc28942, CEY00_Acc29049, CEY00_Acc29073, CEY00_Acc29084, CEY00_Acc29469, CEY00_Acc29490, CEY00_Acc29560, CEY00_Acc29877, CEY00_Acc30117, CEY00_Acc30700, CEY00_Acc30728, CEY00_Acc30738, CEY00_Acc31058, CEY00_Acc31086, CEY00_Acc31275, CEY00_Acc31305, CEY00_Acc31729, CEY00_Acc31735, CEY00_Acc32173, CEY00_Acc32296, CEY00_Acc32619, CEY00_Acc32914, CEY00_Acc33148, CEY00_Acc33369, CEY00_Acc33515, CEY00_Acc33657
Oryza sativa Japonica Group genes: RBOHE, RBOHF